IMP biosynthesis via de novo pathway in Gymnodinialimonas ceratoperidinii

Class: Purine metabolism. Proteins placed by automatic annotation (unreviewed entries).

Sub-pathway: IMP from 5-formamido-1-(5-phospho-D-ribosyl)imidazole-4-carboxamide
Step 1 of 1: IMP cyclohydrolase (EC 3.5.4.10); phosphoribosylaminoimidazolecarboxamide formyltransferase (EC 2.1.2.3). Genes: purH (KYE46_02695, A0A8F6TYA7)
  IMP + H2O = 5-formamido-1-(5-phospho-D-ribosyl)imidazole-4-carboxamide [RHEA:18445]
  (6R)-10-formyltetrahydrofolate + 5-amino-1-(5-phospho-beta-D-ribosyl)imidazole-4-carboxamide = 5-formamido-1-(5-phospho-D-ribosyl)imidazole-4-carboxamide + (6S)-5,6,7,8-tetrahydrofolate [RHEA:22192]

Sub-pathway: N(1)-(5-phospho-D-ribosyl)glycinamide from 5-phospho-alpha-D-ribose 1-diphosphate
Step 1 of 2: amidophosphoribosyltransferase (EC 2.4.2.14). Genes: purF (KYE46_12900, A0A8F6YAB7)
  5-phospho-beta-D-ribosylamine + L-glutamate + diphosphate = 5-phospho-alpha-D-ribose 1-diphosphate + L-glutamine + H2O [RHEA:14905]
Step 2 of 2: phosphoribosylamine--glycine ligase (EC 6.3.4.13). Genes: purD (KYE46_06130, A0A8F6YBQ8)
  5-phospho-beta-D-ribosylamine + glycine + ATP = N(1)-(5-phospho-beta-D-ribosyl)glycinamide + ADP + phosphate + H(+) [RHEA:17453]

Sub-pathway: N(2)-formyl-N(1)-(5-phospho-D-ribosyl)glycinamide from N(1)-(5-phospho-D-ribosyl)glycinamide (10-formyl THF route)
Step 1 of 1: phosphoribosylglycinamide formyltransferase 1 (EC 2.1.2.2). Genes: purN (KYE46_12420, A0A8F6YA91)
  N(1)-(5-phospho-beta-D-ribosyl)glycinamide + (6R)-10-formyltetrahydrofolate = N(2)-formyl-N(1)-(5-phospho-beta-D-ribosyl)glycinamide + (6S)-5,6,7,8-tetrahydrofolate + H(+) [RHEA:15053]

Sub-pathway: 5-amino-1-(5-phospho-D-ribosyl)imidazole from N(2)-formyl-N(1)-(5-phospho-D-ribosyl)glycinamide
Step 1 of 2: phosphoribosylformylglycinamidine synthase (EC 6.3.5.3). Genes: purL (KYE46_10015, A0A8F6Y971), purS (KYE46_11500, A0A8F6YBU1)
  N(2)-formyl-N(1)-(5-phospho-beta-D-ribosyl)glycinamide + L-glutamine + ATP + H2O = 2-formamido-N(1)-(5-O-phospho-beta-D-ribosyl)acetamidine + L-glutamate + ADP + phosphate + H(+) [RHEA:17129]
Step 1 of 2: phosphoribosylformylglycinamidine synthase (EC 6.3.5.3); glutaminase (EC 3.5.1.2). Genes: purQ (KYE46_11495, A0A8F6Y944)
  N(2)-formyl-N(1)-(5-phospho-beta-D-ribosyl)glycinamide + L-glutamine + ATP + H2O = 2-formamido-N(1)-(5-O-phospho-beta-D-ribosyl)acetamidine + L-glutamate + ADP + phosphate + H(+) [RHEA:17129]
  L-glutamine + H2O = L-glutamate + NH4(+) [RHEA:15889]
Step 2 of 2: phosphoribosylformylglycinamidine cyclo-ligase (EC 6.3.3.1). Genes: purM (KYE46_12425, A0A8F6YC11)
  2-formamido-N(1)-(5-O-phospho-beta-D-ribosyl)acetamidine + ATP = 5-amino-1-(5-phospho-beta-D-ribosyl)imidazole + ADP + phosphate + H(+) [RHEA:23032]

Sub-pathway: 5-amino-1-(5-phospho-D-ribosyl)imidazole-4-carboxylate from 5-amino-1-(5-phospho-D-ribosyl)imidazole (N5-CAIR route)
Step 1 of 2: 5-(carboxyamino)imidazole ribonucleotide synthase (EC 6.3.4.18). Genes: purK (KYE46_05920, A0A8F6TZB5)
  5-amino-1-(5-phospho-beta-D-ribosyl)imidazole + hydrogencarbonate + ATP = 5-carboxyamino-1-(5-phospho-D-ribosyl)imidazole + ADP + phosphate + 2 H(+) [RHEA:19317]
Step 2 of 2: 5-(carboxyamino)imidazole ribonucleotide mutase (EC 5.4.99.18). Genes: purE (KYE46_05925, A0A8F6TXZ3)
  5-carboxyamino-1-(5-phospho-D-ribosyl)imidazole + H(+) = 5-amino-1-(5-phospho-D-ribosyl)imidazole-4-carboxylate [RHEA:13193]

Sub-pathway: 5-amino-1-(5-phospho-D-ribosyl)imidazole-4-carboxamide from 5-amino-1-(5-phospho-D-ribosyl)imidazole-4-carboxylate
Step 1 of 2: phosphoribosylaminoimidazolesuccinocarboxamide synthase (EC 6.3.2.6). Genes: purC (KYE46_11505, A0A8F6TTB5)
  5-amino-1-(5-phospho-D-ribosyl)imidazole-4-carboxylate + L-aspartate + ATP = (2S)-2-[5-amino-1-(5-phospho-beta-D-ribosyl)imidazole-4-carboxamido]succinate + ADP + phosphate + 2 H(+) [RHEA:22628]
